One subsystem of AGORA2 Desulfovibrio desulfuricans subsp desulfuricans DSM 642, a genome-scale metabolic model of Desulfovibrio desulfuricans subsp desulfuricans DSM 642, version 2.01: 252 reactions (part 1 of 2).

1. 1,5-Diaminopentane diffusion extracellular to periplasm
   1,5-Diaminopentane [extracellular space] <-> 1,5-Diaminopentane [periplasm]

2. Lysine/Cadaverine antiporter, periplasmatic
   1,5-Diaminopentane [cytosol] + proton [periplasm] + L-lysine [periplasm] <-> 1,5-Diaminopentane [periplasm] + proton [cytosol] + L-lysine [cytosol]

3. meso-2,6-Diaminoheptanedioate diffusion extracellular to periplasm
   meso-2,6-Diaminoheptanedioate [extracellular space] <-> meso-2,6-Diaminoheptanedioate [periplasm]

4. meso-2,6-Diaminoheptanedioate transport via proton symport, reversible, periplasmatic
   meso-2,6-Diaminoheptanedioate [periplasm] + proton [periplasm] <-> meso-2,6-Diaminoheptanedioate [cytosol] + proton [cytosol]

5. 2-Demethylmenaquinone 8 diffusion extracellular to periplasm
   2-Demethylmenaquinone 8 [extracellular space] <-> 2-Demethylmenaquinone 8 [periplasm]

6. 2-Demethylmenaquinone 8 uptake via ABC transporter, periplasmatic
   2-Demethylmenaquinone 8 [periplasm] + ATP [cytosol] + Water [cytosol] -> 2-Demethylmenaquinone 8 [cytosol] + ADP [cytosol] + proton [cytosol] + hydrogenphosphate [cytosol]

7. 4-Aminobenzoate diffusion extracellular to periplasm
   4-Aminobenzoate [extracellular space] <-> 4-Aminobenzoate [periplasm]

8. 4-aminobenzoic acid transport via proton symport, periplasmatic
   4-Aminobenzoate [periplasm] + proton [periplasm] -> 4-Aminobenzoate [cytosol] + proton [cytosol]

9. acetaldehyde diffusion extracellular to periplasm
   Acetaldehyde [extracellular space] <-> Acetaldehyde [periplasm]

10. Acetaldehyde Reversible Transport, periplasmatic
   Acetaldehyde [periplasm] <-> Acetaldehyde [cytosol]

11. N-acetyl-D-glucosamine diffusion extracellular to periplasm
   N-acetyl-D-glucosamine [extracellular space] <-> N-acetyl-D-glucosamine [periplasm]

12. N-Acetyl-D-glucosamine transport via PEP:Pyr PTS, periplasmatic
   N-acetyl-D-glucosamine [periplasm] + Phosphoenolpyruvate [cytosol] -> N-acetyl-D-glucosamine 6-phosphate(2-) [cytosol] + Pyruvate [cytosol]

13. Transport of Pyruvate Reversible via Proton Symport, periplasmatic
   proton [periplasm] + Pyruvate [periplasm] <-> proton [cytosol] + Pyruvate [cytosol]

14. acetate diffusion extracellular to periplasm
   Acetate [extracellular space] <-> Acetate [periplasm]

15. acetate transporter, periplasmatic
   Acetate [periplasm] <-> Acetate [cytosol]

16. Adenosylcobalamin diffusion extracellular to periplasm
   Adenosylcobalamin [extracellular space] <-> Adenosylcobalamin [periplasm]

17. Adenosylcobalamin transport via ABC system, periplasmatic
   Adenosylcobalamin [periplasm] + ATP [cytosol] + Water [cytosol] -> Adenosylcobalamin [cytosol] + ADP [cytosol] + proton [cytosol] + hydrogenphosphate [cytosol]

18. L-alanyl-L-aspartate diffusion extracellular to periplasm
   L-alanyl-L-aspartate [extracellular space] <-> L-alanyl-L-aspartate [periplasm]

19. L-alanyl-L-aspartate transport via ABC system, periplasmatic
   L-alanyl-L-aspartate [periplasm] + ATP [cytosol] + Water [cytosol] -> ADP [cytosol] + L-alanyl-L-aspartate [cytosol] + proton [cytosol] + hydrogenphosphate [cytosol]

20. L-alanyl-L-glutamine diffusion extracellular to periplasm
   L-alanyl-L-glutamine [extracellular space] <-> L-alanyl-L-glutamine [periplasm]

21. L-alanyl-L-glutamine transport via ABC system, periplasmatic
   L-alanyl-L-glutamine [periplasm] + ATP [cytosol] + Water [cytosol] -> ADP [cytosol] + L-alanyl-L-glutamine [cytosol] + proton [cytosol] + hydrogenphosphate [cytosol]

22. L-alanyl-L-glutamate diffusion extracellular to periplasm
   L-alanyl-L-glutamate [extracellular space] <-> L-alanyl-L-glutamate [periplasm]

23. L-alanyl-L-glutamate transport via ABC system, periplasmatic
   L-alanyl-L-glutamate [periplasm] + ATP [cytosol] + Water [cytosol] -> ADP [cytosol] + L-alanyl-L-glutamate [cytosol] + proton [cytosol] + hydrogenphosphate [cytosol]

24. L-alanylglycine diffusion extracellular to periplasm
   L-alanylglycine [extracellular space] <-> L-alanylglycine [periplasm]

25. L-alanylglycine transport via ABC system, periplasmatic
   L-alanylglycine [periplasm] + ATP [cytosol] + Water [cytosol] -> ADP [cytosol] + L-alanylglycine [cytosol] + proton [cytosol] + hydrogenphosphate [cytosol]

26. L-alanyl-L-histidine diffusion extracellular to periplasm
   L-alanyl-L-histidine [extracellular space] <-> L-alanyl-L-histidine [periplasm]

27. L-alanyl-L-histidine transport via ABC system, periplasmatic
   L-alanyl-L-histidine [periplasm] + ATP [cytosol] + Water [cytosol] -> ADP [cytosol] + L-alanyl-L-histidine [cytosol] + proton [cytosol] + hydrogenphosphate [cytosol]

28. L-alanyl-L-leucine diffusion extracellular to periplasm
   L-alanyl-L-leucine [extracellular space] <-> L-alanyl-L-leucine [periplasm]

29. L-alanyl-L-leucine transport via ABC system, periplasmatic
   L-alanyl-L-leucine [periplasm] + ATP [cytosol] + Water [cytosol] -> ADP [cytosol] + L-alanyl-L-leucine [cytosol] + proton [cytosol] + hydrogenphosphate [cytosol]

30. L-alanyl-L-threonine diffusion extracellular to periplasm
   L-alanyl-L-threonine [extracellular space] <-> L-alanyl-L-threonine [periplasm]

31. L-alanyl-L-threonine transport via ABC system, periplasmatic
   L-alanyl-L-threonine [periplasm] + ATP [cytosol] + Water [cytosol] -> ADP [cytosol] + L-alanyl-L-threonine [cytosol] + proton [cytosol] + hydrogenphosphate [cytosol]

32. L-alanine diffusion extracellular to periplasm
   L-alanine [extracellular space] <-> L-alanine [periplasm]

33. L-Alanine Reversible Transport via Proton Symport, periplasmatic
   L-alanine [periplasm] + proton [periplasm] <-> L-alanine [cytosol] + proton [cytosol]

34. Arbutin diffusion extracellular to periplasm
   Arbutin [extracellular space] <-> Arbutin [periplasm]

35. arbutin transport via PEP:Pyr PTS, periplasmatic
   Arbutin [periplasm] + Phosphoenolpyruvate [cytosol] -> Arbutin 6-phosphate [cytosol] + Pyruvate [cytosol]

36. Arsenobetaine diffusion extracellular to periplasm
   Arsenobetaine [extracellular space] <-> Arsenobetaine [periplasm]

37. arsenobetaine transport in via ABC system, periplasmatic
   Arsenobetaine [periplasm] + ATP [cytosol] + Water [cytosol] -> ADP [cytosol] + Arsenobetaine [cytosol] + proton [cytosol] + hydrogenphosphate [cytosol]

38. L-asparagine diffusion extracellular to periplasm
   L-asparagine [extracellular space] <-> L-asparagine [periplasm]

39. L-asparagine reversible transport via proton symport, periplasmatic
   L-asparagine [periplasm] + proton [periplasm] <-> L-asparagine [cytosol] + proton [cytosol]

40. L-aspartate diffusion extracellular to periplasm
   L-aspartate [extracellular space] <-> L-aspartate [periplasm]

41. L-aspartate transport via ABC system, periplasmatic, EC 3.6.3.21
   L-aspartate [periplasm] + ATP [cytosol] + Water [cytosol] -> ADP [cytosol] + L-aspartate [cytosol] + proton [cytosol] + hydrogenphosphate [cytosol]

42. butanesulfonate diffusion extracellular to periplasm
   butanesulfonate [extracellular space] <-> butanesulfonate [periplasm]

43. butanesulfonate transport via ABC system, periplasmatic
   ATP [cytosol] + butanesulfonate [periplasm] + Water [cytosol] -> ADP [cytosol] + butanesulfonate [cytosol] + proton [cytosol] + hydrogenphosphate [cytosol]

44. calcium(2+) diffusion extracellular to periplasm, EC 3.6.3.8
   calcium(2+) [extracellular space] <-> calcium(2+) [periplasm]

45. Calcium transport via proton antiport, irreversible, periplasmatic
   calcium(2+) [periplasm] + proton [cytosol] -> calcium(2+) [cytosol] + proton [periplasm]

46. Cob(I)alamin diffusion extracellular to periplasm
   Cob(I)alamin [extracellular space] <-> Cob(I)alamin [periplasm]

47. Cob(1)alamin transport via ABC system, periplasmatic, EC 3.6.3.33
   ATP [cytosol] + Cob(I)alamin [periplasm] + Water [cytosol] -> ADP [cytosol] + Cob(I)alamin [cytosol] + proton [cytosol] + hydrogenphosphate [cytosol]

48. Cob(II)alamin diffusion extracellular to periplasm
   Cob(II)alamin [extracellular space] <-> Cob(II)alamin [periplasm]

49. Cob(II)alamin transport via ABC system, periplasmatic
   ATP [cytosol] + Cob(II)alamin [periplasm] + Water [cytosol] -> ADP [cytosol] + Cob(II)alamin [cytosol] + proton [cytosol] + hydrogenphosphate [cytosol]

50. cadmium transport out via ABC system, periplasmatic
   ATP [cytosol] + Cadmium [cytosol] + Water [cytosol] -> ADP [cytosol] + Cadmium [periplasm] + proton [cytosol] + hydrogenphosphate [cytosol]

51. Cadmium diffusion extracellular to periplasm
   Cadmium [extracellular space] <-> Cadmium [periplasm]

52. cellobiose diffusion extracellular to periplasm
   cellobiose [extracellular space] <-> cellobiose [periplasm]

53. cellobiose transport via PEPPyr PTS, periplasmatic
   cellobiose [periplasm] + Phosphoenolpyruvate [cytosol] -> 6-Phospho-beta-D-glucosyl-(1,4)-D-glucose [cytosol] + Pyruvate [cytosol]

54. L-cysteinylglycine diffusion extracellular to periplasm
   L-cysteinylglycine [extracellular space] <-> L-cysteinylglycine [periplasm]

55. L-cysteinylglycine transport via ABC system, periplasmatic
   ATP [cytosol] + L-cysteinylglycine [periplasm] + Water [cytosol] -> ADP [cytosol] + L-cysteinylglycine [cytosol] + proton [cytosol] + hydrogenphosphate [cytosol]

56. Choline diffusion extracellular to periplasm
   Choline [extracellular space] <-> Choline [periplasm]

57. choline transport via proton symport, reversible, periplasmatic
   Choline [periplasm] + proton [periplasm] <-> Choline [cytosol] + proton [cytosol]

58. Chloride diffusion extracellular to periplasm
   Chloride [extracellular space] <-> Chloride [periplasm]

59. Major Facilitator(MFS) TCDB:2.A.1.14.6, periplasmatic
   Chloride [periplasm] <-> Chloride [cytosol]

60. carbon dioxide diffusion extracellular to periplasm
   Carbon dioxide [extracellular space] <-> Carbon dioxide [periplasm]

61. CO2 Transporter via Diffusion, periplasmatic
   Carbon dioxide [periplasm] <-> Carbon dioxide [cytosol]

62. Co2+ diffusion extracellular to periplasm
   Co2+ [extracellular space] <-> Co2+ [periplasm]

63. Cobalt transport via ABC system, periplasmatic
   ATP [cytosol] + Co2+ [periplasm] + Water [cytosol] -> ADP [cytosol] + Co2+ [cytosol] + proton [cytosol] + hydrogenphosphate [cytosol]

64. crotonobetaine diffusion extracellular to periplasm
   crotonobetaine [extracellular space] <-> crotonobetaine [periplasm]

65. Crotono-betaine ABC transport, periplasmatic
   ATP [cytosol] + crotonobetaine [periplasm] + Water [cytosol] -> ADP [cytosol] + crotonobetaine [cytosol] + proton [cytosol] + hydrogenphosphate [cytosol]

66. Cu2+ diffusion extracellular to periplasm
   Cu2+ [extracellular space] <-> Cu2+ [periplasm]

67. Copper transport via ABC system, periplasmatic
   ATP [cytosol] + Cu2+ [periplasm] + Water [cytosol] -> ADP [cytosol] + Cu2+ [cytosol] + proton [cytosol] + hydrogenphosphate [cytosol]

68. Copper export via ATPase, periplasmatic
   ATP [cytosol] + Cu2+ [cytosol] + Water [cytosol] -> ADP [cytosol] + Cu2+ [periplasm] + proton [cytosol] + hydrogenphosphate [cytosol]

69. ethanesulfonate diffusion extracellular to periplasm
   ethanesulfonate [extracellular space] <-> ethanesulfonate [periplasm]

70. ethanesulfonate transport via ABC system, periplasmatic
   ATP [cytosol] + ethanesulfonate [periplasm] + Water [cytosol] -> ADP [cytosol] + ethanesulfonate [cytosol] + proton [cytosol] + hydrogenphosphate [cytosol]

71. ethanol diffusion extracellular to periplasm
   Ethanol [extracellular space] <-> Ethanol [periplasm]

72. ethanol reversible transport via proton symport, periplasmatic
   Ethanol [periplasm] + proton [periplasm] <-> Ethanol [cytosol] + proton [cytosol]

73. Fe2+ diffusion extracellular to periplasm
   Fe2+ [extracellular space] <-> Fe2+ [periplasm]

74. iron (II) transport via ABC system, periplasmatic
   ATP [cytosol] + Fe2+ [periplasm] + Water [cytosol] -> ADP [cytosol] + Fe2+ [cytosol] + proton [cytosol] + hydrogenphosphate [cytosol]

75. Fe3+ diffusion extracellular to periplasm
   Fe3+ [extracellular space] <-> Fe3+ [periplasm]

76. iron (III) transport via ABC system, periplasmatic, EC 3.6.3.30
   ATP [cytosol] + Fe3+ [periplasm] + Water [cytosol] -> ADP [cytosol] + Fe3+ [cytosol] + proton [cytosol] + hydrogenphosphate [cytosol]

77. Folate diffusion extracellular to periplasm
   Folate [extracellular space] <-> Folate [periplasm]

78. FOLt, periplasmatic
   Folate [periplasm] + proton [periplasm] <-> Folate [cytosol] + proton [cytosol]

79. Formate diffusion extracellular to periplasm
   Formate [extracellular space] <-> Formate [periplasm]

80. formate transport via diffusion, periplasmatic
   Formate [periplasm] <-> Formate [cytosol]

81. D-Fructose diffusion extracellular to periplasm
   D-Fructose [extracellular space] <-> D-Fructose [periplasm]

82. D-fructose transport via PEP:Pyr PTS, periplasmatic
   D-Fructose [periplasm] + Phosphoenolpyruvate [cytosol] -> D-Fructose 1-phosphate [cytosol] + Pyruvate [cytosol]

83. Fumarate diffusion extracellular to periplasm
   Fumarate [extracellular space] <-> Fumarate [periplasm]

84. fumarate reversible transport via symport, periplasmatic
   Fumarate [periplasm] + proton [periplasm] <-> Fumarate [cytosol] + proton [cytosol]

85. galactitol diffusion extracellular to periplasm
   galactitol [extracellular space] <-> galactitol [periplasm]

86. Galactitol transport via PEP:Pyr PTS, periplasmatic
   galactitol [periplasm] + Phosphoenolpyruvate [cytosol] -> Galactitol 1-phosphate [cytosol] + Pyruvate [cytosol]

87. D-Glucosamine diffusion extracellular to periplasm
   D-Glucosamine [extracellular space] <-> D-Glucosamine [periplasm]

88. D-glucosamine transport via PEP:Pyr PTS, periplasmatic
   D-Glucosamine [periplasm] + Phosphoenolpyruvate [cytosol] -> D-Glucosamine 6-phosphate [cytosol] + Pyruvate [cytosol]

89. gamma-butyrobetaine diffusion extracellular to periplasm
   gamma-butyrobetaine [extracellular space] <-> gamma-butyrobetaine [periplasm]

90. gbbtn[c] ABC transport, periplasmatic
   ATP [cytosol] + gamma-butyrobetaine [periplasm] + Water [cytosol] -> ADP [cytosol] + gamma-butyrobetaine [cytosol] + proton [cytosol] + hydrogenphosphate [cytosol]

91. glycolaldehyde diffusion extracellular to periplasm
   glycolaldehyde [extracellular space] <-> glycolaldehyde [periplasm]

92. D-glucose diffusion extracellular to periplasm
   D-glucose [extracellular space] <-> D-glucose [periplasm]

93. D-glucose transport via ABC system, periplasmatic, EC 3.6.3.17
   ATP [cytosol] + D-glucose [periplasm] + Water [cytosol] -> ADP [cytosol] + D-glucose [cytosol] + proton [cytosol] + hydrogenphosphate [cytosol]

94. D-glucose transport via PEP:Pyr PTS, periplasmatic
   D-glucose [periplasm] + Phosphoenolpyruvate [cytosol] -> D-Glucose 6-phosphate [cytosol] + Pyruvate [cytosol]

95. L-glutamine diffusion extracellular to periplasm
   L-glutamine [extracellular space] <-> L-glutamine [periplasm]

96. L-glutamine transport via ABC system, periplasmatic, EC 3.6.3.21
   ATP [cytosol] + L-glutamine [periplasm] + Water [cytosol] -> ADP [cytosol] + L-glutamine [cytosol] + proton [cytosol] + hydrogenphosphate [cytosol]

97. L-glutamate diffusion extracellular to periplasm
   L-glutamate [extracellular space] <-> L-glutamate [periplasm]

98. L-glutamate transport via ABC system, periplasmatic, EC 3.6.3.21
   ATP [cytosol] + L-glutamate [periplasm] + Water [cytosol] -> ADP [cytosol] + L-glutamate [cytosol] + proton [cytosol] + hydrogenphosphate [cytosol]

99. L-glutamate transport via proton symport, reversible, periplasmatic
   L-glutamate [periplasm] + proton [periplasm] <-> L-glutamate [cytosol] + proton [cytosol]

100. Na+/glutamate symport (reversible), periplasmatic
   L-glutamate [periplasm] + Sodium [periplasm] <-> L-glutamate [cytosol] + Sodium [cytosol]

101. Glycyl-L-asparagine diffusion extracellular to periplasm
   Glycyl-L-asparagine [extracellular space] <-> Glycyl-L-asparagine [periplasm]

102. Glycyl-L-asparagine transport via ABC system, periplasmatic
   ATP [cytosol] + Glycyl-L-asparagine [periplasm] + Water [cytosol] -> ADP [cytosol] + Glycyl-L-asparagine [cytosol] + proton [cytosol] + hydrogenphosphate [cytosol]

103. Glycyl-L-aspartate diffusion extracellular to periplasm
   Glycyl-L-aspartate [extracellular space] <-> Glycyl-L-aspartate [periplasm]

104. Glycyl-L-aspartate transport via ABC system, periplasmatic
   ATP [cytosol] + Glycyl-L-aspartate [periplasm] + Water [cytosol] -> ADP [cytosol] + Glycyl-L-aspartate [cytosol] + proton [cytosol] + hydrogenphosphate [cytosol]

105. glycine betaine diffusion extracellular to periplasm
   glycine betaine [extracellular space] <-> glycine betaine [periplasm]

106. Glycine betaine transport via ABC system, periplasmatic
   ATP [cytosol] + glycine betaine [periplasm] + Water [cytosol] -> ADP [cytosol] + glycine betaine [cytosol] + proton [cytosol] + hydrogenphosphate [cytosol]

107. Glycerol 3-phosphate diffusion extracellular to periplasm
   Glycerol 3-phosphate [extracellular space] <-> Glycerol 3-phosphate [periplasm]

108. sn-Glycerol 3-phosphate transport via ABC system, periplasmatic, EC 3.6.3.20
   ATP [cytosol] + Glycerol 3-phosphate [periplasm] + Water [cytosol] -> ADP [cytosol] + Glycerol 3-phosphate [cytosol] + proton [cytosol] + hydrogenphosphate [cytosol]

109. Gly-Cys diffusion extracellular to periplasm
   Gly-Cys [extracellular space] <-> Gly-Cys [periplasm]

110. Gly-Cys ABC transporter, periplasmatic
   ATP [cytosol] + Gly-Cys [periplasm] + Water [cytosol] -> ADP [cytosol] + Gly-Cys [cytosol] + proton [cytosol] + hydrogenphosphate [cytosol]

111. Glycerol diffusion extracellular to periplasm
   Glycerol [extracellular space] <-> Glycerol [periplasm]

112. Glycerol Transport via Channel, periplasmatic
   Glycerol [cytosol] <-> Glycerol [periplasm]

113. Glycyl-L-glutamine diffusion extracellular to periplasm
   Glycyl-L-glutamine [extracellular space] <-> Glycyl-L-glutamine [periplasm]

114. Glycyl-L-glutamine transport via ABC system, periplasmatic
   ATP [cytosol] + Glycyl-L-glutamine [periplasm] + Water [cytosol] -> ADP [cytosol] + Glycyl-L-glutamine [cytosol] + proton [cytosol] + hydrogenphosphate [cytosol]

115. Glycyl-L-glutamate diffusion extracellular to periplasm
   Glycyl-L-glutamate [extracellular space] <-> Glycyl-L-glutamate [periplasm]

116. Glycyl-L-glutamate transport via ABC system, periplasmatic
   ATP [cytosol] + Glycyl-L-glutamate [periplasm] + Water [cytosol] -> ADP [cytosol] + Glycyl-L-glutamate [cytosol] + proton [cytosol] + hydrogenphosphate [cytosol]

117. Glycylleucine diffusion extracellular to periplasm
   Glycylleucine [extracellular space] <-> Glycylleucine [periplasm]

118. Transport of Glycylleucine by the Apical Pept1 Amino Acid Transporters, periplasmatic
   Glycylleucine [periplasm] + proton [periplasm] -> Glycylleucine [cytosol] + proton [cytosol]

119. Glycyl-L-methionine diffusion extracellular to periplasm
   Glycyl-L-methionine [extracellular space] <-> Glycyl-L-methionine [periplasm]

120. Glycyl-L-methionine transport via ABC system, periplasmatic
   ATP [cytosol] + Glycyl-L-methionine [periplasm] + Water [cytosol] -> ADP [cytosol] + Glycyl-L-methionine [cytosol] + proton [cytosol] + hydrogenphosphate [cytosol]

121. Glycylphenylalanine diffusion extracellular to periplasm
   Glycylphenylalanine [extracellular space] <-> Glycylphenylalanine [periplasm]

122. Glycyl-L-phenylalanine transport via ABC system, periplasmatic
   ATP [cytosol] + Glycylphenylalanine [periplasm] + Water [cytosol] -> ADP [cytosol] + Glycylphenylalanine [cytosol] + proton [cytosol] + hydrogenphosphate [cytosol]

Subsystem: Transport, periplasmatic